Organism: Glycine max
Source: MapMan bin assignment (PLAZA 5.0)

Complex (PIC) module (77):
LOC100781100, LOC100784099, LOC100781967, LOC100775998, LOC100807877, LOC100306129, LOC100778711, LOC100815696, LOC100790412, LOC100777906, LOC100811808, LOC100775223, LOC100788645, LOC100790913, LOC100779711, LOC100791863, LOC100782537, LOC100789856, LOC100782598, LOC100778545, LOC100787664, LOC100818725, LOC100819486, LOC100775688, LOC100809546,
LOC100811797, LOC100801044, LOC102669842, LOC547980, LOC100789838, LOC100797996, LOC100784390, LOC100795273, LOC100778073, LOC100818977, LOC100784894, LOC100788809, LOC100793485, LOC100804691, LOC100811263, LOC100777129, LOC100792481, LOC100780715, LOC100817394, LOC100785938, LOC100799460, LOC100786716, LOC100805852, LOC100788156, LOC100783973,
LOC100796565, LOC100499833, LOC100797748, LOC100814297, LOC100786533, LOC100808764, LOC100786194, LOC100802805, LOC100783346, LOC100805950, LOC100818207, LOC100795256, LOC100780794, LOC100775181, LOC100799015, LOC100791423, LOC100499676, LOC100799613, LOC100803796, LOC100796346, LOC100779751, LOC100805203, LOC100306445, LOC100499886, LOC100788418,
LOC100776807, LOC100783618

MRNA loading (41):
- LOC100499636
- LOC100499744 (uncharacterized LOC100499744)
- LOC100499799
- LOC100777628 (eukaryotic initiation factor 4A-10)
- LOC100778879 (polyadenylate-binding protein 8)
- LOC100779547 (polyadenylate-binding protein 7)
- LOC100780329 (polyadenylate-binding protein 2)
- LOC100781275
- LOC100781892
- LOC100783163 (polyadenylate-binding protein 3)
- LOC100784238
- LOC100784442 (polyadenylate-binding protein 2)
- LOC100786735 (eukaryotic initiation factor 4A-15-like)
- LOC100788218 (eukaryotic initiation factor 4A-15)
- LOC100789296
- LOC100790090 (eukaryotic initiation factor 4A-2)
- LOC100790680
- LOC100793288
- LOC100796636
- LOC100798129
- LOC100798562
- LOC100798828 (polyadenylate-binding protein 7)
- LOC100798998 (polyadenylate-binding protein 3)
- LOC100799386 (polyadenylate-binding protein 8)
- LOC100800438
- LOC100803366
- LOC100804671 (polyadenylate-binding protein 7)
- LOC100806638 (eukaryotic initiation factor 4A-11)
- LOC100807057 (polyadenylate-binding protein 7)
- LOC100808877 (polyadenylate-binding protein 2)
- LOC100809395 (eukaryotic initiation factor 4A-10)
- LOC100809918 (eukaryotic initiation factor 4A-10)
- LOC100811385 (polyadenylate-binding protein 2)
- LOC100813735 (polyadenylate-binding protein 2)
- LOC100816500
- LOC100817453
- LOC100817948 (eukaryotic initiation factor 4A-10)
- LOC100819084
- LOC100820014
- LOC110991261 (DEXDc domain-containing protein)
- LOC112999960 (eukaryotic initiation factor 4A-15)

EIF2A-eIF5B initiator tRNA carrier complex (4):
LOC100810278, LOC100811589, LOC100814640, LOC100814875

MapMan bin: Protein biosynthesis > translation initiation
Identifier: 17.4
Parent bin: Protein biosynthesis
Child terms with annotated genes: Protein biosynthesis > translation initiation > Pre-Initiation Complex (PIC) module (77); Protein biosynthesis > translation initiation > mRNA loading (41); Protein biosynthesis > translation initiation > eIF2A-eIF5B initiator tRNA carrier complex (4)
